Galactose metabolism in Atopobium vaginae CMW7778A
Subsystem of AGORA2 Atopobium vaginae CMW7778A, a genome-scale metabolic model of Atopobium vaginae CMW7778A, version 2.01. It holds 3 reactions and 3 genes.

- D-Glucose 1-phosphate + proton + UTP <=> Diphosphate + UDPglucose in the cytosol. UTP-Glucose-1-Phosphate Uridylyltransferase (EC 2.7.7.9), encoded by HMPREF3232_RS04125.
- UDPglucose <=> UDP-D-galactose(2-) in the cytosol. UDPglucose 4-Epimerase (EC 5.1.3.2), encoded by HMPREF3232_RS05255.
- D-Tagatose 1,6-biphosphate <=> Dihydroxyacetone phosphate + Glyceraldehyde 3-phosphate in the cytosol. Tagatose-bisphosphate aldolase (EC 4.1.2.40), encoded by HMPREF3232_RS03625.